Gut microbiome atlas model msp_0616: Pentose phosphate pathway
Organism: Prevotella buccae (metagenomic species pangenome msp_0616)
13 reactions.
The model file names no subsystems; reactions are grouped by the subsystem or pathway that their identifiers have in BiGG, VMH, KEGG or MetaCyc, so a group may be only a fragment of its pathway.

1. ATP:D-ribose 5-phosphotransferase, EC 2.7.1.15
   ATP + D-Ribose -> ADP + ribose-5-phosphate  (cytosol)

2. ATP:D-ribose-5-phosphate pyrophosphotransferase, EC 2.7.6.1
   ATP + ribose-5-phosphate -> AMP + PRPP  (cytosol)

3. D-Ribose-5-phosphate ketol-isomerase, EC 5.3.1.6
   ribose-5-phosphate <-> D-Ribulose5-phosphate  (cytosol)

4. D-Ribulose-5-phosphate 3-epimerase, EC 5.1.3.1
   D-Ribulose5-phosphate <-> D-Xylulose5-phosphate  (cytosol)

5. D-Ribose 1,5-phosphomutase, EC 5.4.2.2, 5.4.2.7
   Ribose 1-phosphate <-> ribose-5-phosphate  (cytosol)

6. 2-Deoxy-D-ribose-5-phosphate acetaldehyde-lyase, EC 4.1.2.4
   deoxyribose-5-phosphate <-> Acetaldehyde + Glyceraldehyde3-phosphate  (cytosol)

7. Sedoheptulose-7-phosphate:D-glyceraldehyde-3-phosphate, EC 2.2.1.1
   Glyceraldehyde3-phosphate + Sedoheptulose7-phosphate -> ribose-5-phosphate + D-Xylulose5-phosphate  (cytosol)

8. 2-dehydro-3-deoxy-D-gluconate-6-phosphate, EC 4.1.2.14
   2-Keto-3-deoxy-6-phosphogluconate <-> Pyruvate + Glyceraldehyde3-phosphate  (cytosol)

9. beta-D-Glucose:NAD+ 1-oxoreductase, EC 1.1.1.47
   NAD + beta-D-Glucose <-> NADH + H+ + Gluconolactone  (cytosol)

10. beta-D-Glucose:NADP+ 1-oxoreductase, EC 1.1.1.47
   NADP + beta-D-Glucose <-> NADPH + H+ + Gluconolactone  (cytosol)

11. ATP:2-dehydro-3-deoxy-D-gluconate 6-phosphotransferase, EC 2.7.1.45
   ATP + 2-keto-3-deoxygluconate -> ADP + 2-Keto-3-deoxy-6-phosphogluconate  (cytosol)

12. Deoxyribokinase, EC 2.7.1.15
   ADP + deoxyribose-5-phosphate <-> ATP + Thyminose  (cytosol)

13. glyceraldehyde ferredoxin oxidoreductase, EC 1.2.7.5
   H2O + D-Glyceraldehyde + Oxidizedferredoxin <-> H+ + Glycerate + Reducedferredoxin  (cytosol)